N(7)-methylguanine-tRNA biosynthesis in Shimia gijangensis

Class: tRNA modification. Proteins placed by automatic annotation (unreviewed entries).

Member: tRNA (guanine(46)-N(7))-methyltransferase (EC 2.1.1.33). Genes: trmB (SAMN05444000_107150, A0A1M6IKF9)
  guanosine(46) in tRNA + S-adenosyl-L-methionine = N(7)-methylguanosine(46) in tRNA + S-adenosyl-L-homocysteine [RHEA:42708]
